Lipoprotein biosynthesis (signal peptide cleavage) in Calorimonas adulescens

Class: Protein modification. Proteins placed by automatic annotation (unreviewed entries).

Other members. Genes: lspA (FWJ32_07295, A0A5D8QCA5)
